Biotin biosynthesis in Croceibacter atlanticus HTCC2559

Class: Cofactor biosynthesis. Proteins placed by automatic annotation (unreviewed entries).

Sub-pathway: 7,8-diaminononanoate from 8-amino-7-oxononanoate (SAM route)
Step 1 of 1: adenosylmethionine--8-amino-7-oxononanoate transaminase (EC 2.6.1.62). Genes: bioA (CA2559_05395, A3U7F1)
  (8S)-8-amino-7-oxononanoate + S-adenosyl-L-methionine = S-adenosyl-4-methylsulfanyl-2-oxobutanoate + (7R,8S)-7,8-diammoniononanoate [RHEA:16861]

Sub-pathway: biotin from 7,8-diaminononanoate
Step 1 of 2: dethiobiotin synthase (EC 6.3.3.3). Genes: bioD (CA2559_05390, A3U7F0)
  (7R,8S)-7,8-diammoniononanoate + CO2 + ATP = (4R,5S)-dethiobiotin + ADP + phosphate + 3 H(+) [RHEA:15805]
Step 2 of 2: biotin synthase (EC 2.8.1.6). Genes: bioB (CA2559_02695, A3U5W1)
  (4R,5S)-dethiobiotin + (sulfur carrier)-SH + 2 reduced [2Fe-2S]-[ferredoxin] + 2 S-adenosyl-L-methionine = (sulfur carrier)-H + biotin + 2 5'-deoxyadenosine + 2 L-methionine + 2 oxidized [2Fe-2S]-[ferredoxin] [RHEA:22060]
